# Porphyrin metabolism - Allobosea vestrisii
KEGG pathway bves00860
Organism: Allobosea vestrisii (Prokaryotes > Bacteria > Alphaproteobacteria > Allobosea)
Projected from a reference pathway through KEGG orthologs, so not all of it need apply to this organism.
Class: Metabolism > Metabolism of cofactors and vitamins

Porphyrins are a group of chemical compounds with the backbone ring structure consisting of four linked pyrrole units. Metal complexes of porphyrins, as well as those of corrinoids with the one-carbon shorter ring structure, play important biological roles. They include iron-containing heme, magnesium-containing chlorophyll, nickel-containing coenzyme F430 and cobalt-containing cobamide (such as vitamin B12 coenzyme) as shown in this map.

## Cobalamin biosynthesis, aerobic, uroporphyrinogen III => precorrin 2 => cobyrinate a,c-diamide (module M00925, partly present)
Step 1: Uroporphyrinogen III => Precorrin 2. 2 S-Adenosyl-L-methionine + Uroporphyrinogen III <=> 2 S-Adenosyl-L-homocysteine + Precorrin 2 (R03194, EC 2.1.1.107). Catalysed by uroporphyrin-III C-methyltransferase / precorrin-2 dehydrogenase / sirohydrochlorin ferrochelatase: cysG (QO058_01150).
Step 2: Precorrin 2 => Precorrin 3A. S-Adenosyl-L-methionine + Precorrin 2 <=> S-Adenosyl-L-homocysteine + Precorrin 3A + H+ (R03948, EC 2.1.1.130). Catalysed by precorrin-2/cobalt-factor-2 C20-methyltransferase: QO058_18385.
Step 3: Precorrin 3A => Precorrin 3B. Precorrin 3A + Oxygen + NADH + H+ <=> Precorrin 3B + NAD+ + H2O (R05217, EC 1.14.13.83). Catalysed by precorrin-3B synthase: cobG (QO058_18395).
Step 4: Precorrin 3B => Precorrin 4. S-Adenosyl-L-methionine + Precorrin 3B <=> S-Adenosyl-L-homocysteine + Precorrin 4 (R05180, EC 2.1.1.131). Catalysed by precorrin-3B C17-methyltransferase / cobalt-factor III methyltransferase: cobJ (QO058_18380).
Step 5: Precorrin 4 => Precorrin 5. S-Adenosyl-L-methionine + Precorrin 4 <=> S-Adenosyl-L-homocysteine + Precorrin 5 (R05181, EC 2.1.1.133). Catalysed by precorrin-4/cobalt-precorrin-4 C11-methyltransferase: cobM (QO058_18360).
Step 6: Precorrin 5 => Precorrin 6X. Precorrin 6X + Acetate + S-Adenosyl-L-homocysteine <=> Precorrin 5 + S-Adenosyl-L-methionine + H2O (R05219, EC 2.1.1.152). Catalysed by precorrin-6A synthase: cobF (QO058_25620).
Step 7: Precorrin 6X => Precorrin 6Y. Precorrin 6Y + NADP+ <=> Precorrin 6X + NADPH + H+ (R05150, EC 1.3.1.54). Catalysed by precorrin-6A/cobalt-precorrin-6A reductase: QO058_18375.
Step 8: Precorrin 6Y => Precorrin 8X. 2 S-Adenosyl-L-methionine + Precorrin 6Y <=> 2 S-Adenosyl-L-homocysteine + Precorrin 8X + CO2 (R05149, EC 2.1.1.132). Catalysed by precorrin-6B C5,15-methyltransferase / cobalt-precorrin-6B C5,C15-methyltransferase: cbiE (QO058_18370).
Step 9: Precorrin 8X <=> Hydrogenobyrinate (R05177, EC 5.4.99.61). Catalysed by precorrin-8X/cobalt-precorrin-8 methylmutase: QO058_18390.
Step 10: Hydrogenobyrinate => Hydrogenobyrinate a,c diamide. Hydrogenobyrinate + 2 L-Glutamine + 2 ATP + 2 H2O <=> Hydrogenobyrinate a,c diamide + 2 Orthophosphate + 2 L-Glutamate + 2 ADP (R05224, EC 6.3.5.9). Catalysed by cobyrinic acid a,c-diamide synthase: QO058_18355.
Step 11: Hydrogenobyrinate a,c diamide => Cob(II)yrinate a,c diamide. Hydrogenobyrinate a,c diamide + Cobalt ion + ATP + H2O <=> Cob(II)yrinate a,c diamide + Orthophosphate + ADP + H+ (R05227, EC 6.6.1.2). Catalysed by cobaltochelatase CobN: cobN (QO058_18400); cobaltochelatase CobS: cobS (QO058_12965); cobaltochelatase CobT: cobT (QO058_12950).

## Cobalamin biosynthesis, anaerobic, uroporphyrinogen III => sirohydrochlorin => cobyrinate a,c-diamide (module M00924, partly present)
Step 1: Uroporphyrinogen III => Precorrin 2. Reaction R03194 (cysG), as in step 1 of module M00925.
Step 2: Precorrin 2 => Sirohydrochlorin. Precorrin 2 + NAD+ <=> Sirohydrochlorin + NADH + H+ (R03947, EC 1.3.1.76). Catalysed by uroporphyrin-III C-methyltransferase / precorrin-2 dehydrogenase / sirohydrochlorin ferrochelatase: cysG.
Step 3: Sirohydrochlorin => Cobalt-sirohydrochlorin. Reaction R05807. No gene is listed for this step.
Step 4: Cobalt-sirohydrochlorin => Cobalt-factor III. Cobalt-sirohydrochlorin + S-Adenosyl-L-methionine <=> Cobalt-factor III + S-Adenosyl-L-homocysteine (R05808, EC 2.1.1.151). Catalysed by precorrin-2/cobalt-factor-2 C20-methyltransferase: QO058_18385.
Step 5: Cobalt-factor III => Cobalt-precorrin 4. S-Adenosyl-L-methionine + Cobalt-factor III + Reduced acceptor <=> S-Adenosyl-L-homocysteine + Cobalt-precorrin 4 + Acceptor (R11580, EC 2.1.1.272). Catalysed by precorrin-3B C17-methyltransferase / cobalt-factor III methyltransferase: cobJ.
Step 6: Cobalt-precorrin 4 => Cobalt-precorrin 5A. Cobalt-precorrin 4 + S-Adenosyl-L-methionine <=> Cobalt-precorrin 5A + S-Adenosyl-L-homocysteine (R05810, EC 2.1.1.271). Catalysed by precorrin-4/cobalt-precorrin-4 C11-methyltransferase: cobM.
Step 7: Cobalt-precorrin 5A => Cobalt-precorrin 5B. Cobalt-precorrin 5A + H2O <=> Cobalt-precorrin 5B + Acetaldehyde (R07772, EC 3.7.1.12). Catalysed by cobalt-precorrin 5A hydrolase: QO058_18365.
Step 8: Cobalt-precorrin 5B => Cobalt-precorrin 6. Reaction R07773. No gene is listed for this step.
Step 9: Cobalt-precorrin 6 => Cobalt-dihydro-precorrin 6. Cobalt-precorrin 6 + NADH + H+ <=> Cobalt-dihydro-precorrin 6 + NAD+ (R05812, EC 1.3.1.106). Catalysed by precorrin-6A/cobalt-precorrin-6A reductase: QO058_18375.
Step 10: Cobalt-dihydro-precorrin 6 => Cobalt-precorrin 7. Cobalt-dihydro-precorrin 6 + S-Adenosyl-L-methionine <=> Cobalt-precorrin 7 + S-Adenosyl-L-homocysteine + CO2 (R07774, EC 2.1.1.196). Catalysed by precorrin-6B C5,15-methyltransferase / cobalt-precorrin-6B C5,C15-methyltransferase: cbiE.
Step 11: Cobalt-precorrin 7 => Cobalt-precorrin 8. Cobalt-precorrin 7 + S-Adenosyl-L-methionine <=> Cobalt-precorrin 8 + S-Adenosyl-L-homocysteine (R07775, EC 2.1.1.289). Catalysed by precorrin-6B C5,15-methyltransferase / cobalt-precorrin-6B C5,C15-methyltransferase: cbiE.
Step 12: Cobalt-precorrin 8 <=> Cobyrinate (R05814, EC 5.4.99.60). Catalysed by precorrin-8X/cobalt-precorrin-8 methylmutase: QO058_18390.
Step 13: Cobyrinate => Cob(II)yrinate a,c diamide. Cobyrinate + 2 L-Glutamine + 2 ATP + 2 H2O <=> Cob(II)yrinate a,c diamide + 2 L-Glutamate + 2 ADP + 2 Orthophosphate (R05815, EC 6.3.5.11). Catalysed by cobyrinic acid a,c-diamide synthase: QO058_18355.

## Cobalamin biosynthesis, cobyrinate a,c-diamide => cobalamin (module M00122, partly present)
Step 1: Cob(II)yrinate a,c diamide => Adenosyl cobyrinate a,c diamide. 2 ATP + 2 Cob(II)yrinate a,c diamide + [Reduced NADPH---hemoprotein reductase] <=> 2 Triphosphate + 2 Adenosyl cobyrinate a,c diamide + [Oxidized NADPH---hemoprotein reductase] (R12184, EC 2.5.1.17). Catalysed by cob(I)alamin adenosyltransferase: QO058_14790; cob(I)alamin adenosyltransferase: cobO (QO058_18430).
Step 2: Adenosyl cobyrinate a,c diamide => Adenosyl cobyrinate hexaamide. Adenosyl cobyrinate a,c diamide + 4 L-Glutamine + 4 ATP + 4 H2O <=> Adenosyl cobyrinate hexaamide + 4 L-Glutamate + 4 Orthophosphate + 4 ADP (R05225, EC 6.3.5.10). Catalysed by adenosylcobyric acid synthase: QO058_16350.
Step 3: Adenosyl cobyrinate hexaamide => Adenosyl cobinamide. ATP + Adenosyl cobyrinate hexaamide + (R)-1-Aminopropan-2-ol <=> ADP + Orthophosphate + Adenosyl cobinamide (R07302, EC 6.3.1.10). Catalysed by cobalamin biosynthesis protein CobC: cobD (QO058_18440); adenosylcobinamide-phosphate synthase: cbiB (QO058_18435).
Step 4: Adenosyl cobinamide => Adenosyl cobinamide phosphate. Adenosyl cobinamide + ATP <=> Adenosyl cobinamide phosphate + ADP (R05221, EC 2.7.1.156). Catalysed by adenosylcobinamide kinase / adenosylcobinamide-phosphate guanylyltransferase: cobU (QO058_18425). Alternatively: Adenosyl cobinamide + GTP <=> Adenosyl cobinamide phosphate + GDP (R06558, EC 2.7.1.156). Catalysed by adenosylcobinamide kinase / adenosylcobinamide-phosphate guanylyltransferase: cobU.
- Alternative to steps 3-4: Adenosyl cobyrinate hexaamide => Adenosyl cobinamide phosphate. Adenosyl cobyrinate hexaamide + D-1-Aminopropan-2-ol O-phosphate + ATP <=> Adenosyl cobinamide phosphate + ADP + Orthophosphate (R06529, EC 6.3.1.10). Catalysed by cobalamin biosynthesis protein CobC: cobD; adenosylcobinamide-phosphate synthase: cbiB.
Step 5: Adenosyl cobinamide phosphate => Adenosine-GDP-cobinamide. Adenosyl cobinamide phosphate + GTP <=> Adenosine-GDP-cobinamide + Diphosphate (R05222, EC 2.7.7.62). Catalysed by adenosylcobinamide kinase / adenosylcobinamide-phosphate guanylyltransferase: cobU.
Step 6: New starting compound: Dimethylbenzimidazole => N1-(5-Phospho-alpha-D-ribosyl)-5,6-dimethylbenzimidazole. Nicotinate D-ribonucleotide + Dimethylbenzimidazole <=> Nicotinate + N1-(5-Phospho-alpha-D-ribosyl)-5,6-dimethylbenzimidazole + H+ (R04148, EC 2.4.2.21). Catalysed by nicotinate-nucleotide--dimethylbenzimidazole phosphoribosyltransferase: cobT (QO058_25715).
Step 7: N1-(5-Phospho-alpha-D-ribosyl)-5,6-dimethylbenzimidazole => alpha-Ribazole. Reaction R04594. No gene is listed for this step.
Step 8: Adenosine-GDP-cobinamide + alpha-Ribazole => Cobamide coenzyme. Cobamide coenzyme + GMP <=> Adenosine-GDP-cobinamide + alpha-Ribazole (R05223, EC 2.7.8.26). Catalysed by adenosylcobinamide-GDP ribazoletransferase: cobS (QO058_25710).

## Heme biosynthesis, plants and bacteria, glutamate => heme (module M00121, partly present)
Step 1: L-Glutamate => L-Glutamyl-tRNA(Glu). tRNA(Glu) + L-Glutamate + ATP <=> L-Glutamyl-tRNA(Glu) + Diphosphate + AMP (R05578, EC 6.1.1.17). Catalysed by glutamyl-tRNA synthetase: gltX (QO058_26165).
Step 2: L-Glutamyl-tRNA(Glu) => (S)-4-Amino-5-oxopentanoate. Reaction R04109. No gene is listed for this step.
Step 3: (S)-4-Amino-5-oxopentanoate => 5-Aminolevulinate. 5-Aminolevulinate <=> (S)-4-Amino-5-oxopentanoate (R02272, EC 5.4.3.8). Catalysed by glutamate-1-semialdehyde 2,1-aminomutase: QO058_00165, QO058_19010.
Step 4: 5-Aminolevulinate => Porphobilinogen. 2 5-Aminolevulinate <=> Porphobilinogen + 2 H2O (R00036, EC 4.2.1.24). Catalysed by porphobilinogen synthase: hemB (QO058_27010).
Step 5: Porphobilinogen => Hydroxymethylbilane. 4 Porphobilinogen + H2O <=> Hydroxymethylbilane + 4 Ammonia (R00084, EC 2.5.1.61). Catalysed by hydroxymethylbilane synthase: hemC (QO058_08605).
Step 6: Hydroxymethylbilane => Uroporphyrinogen III. Reaction R03165. No gene is listed for this step.
Step 7: Uroporphyrinogen III => Coproporphyrinogen III. Uroporphyrinogen III <=> Coproporphyrinogen III + 4 CO2 (R03197, EC 4.1.1.37). Catalysed by uroporphyrinogen decarboxylase: hemE (QO058_15980).
Step 8: Coproporphyrinogen III => Protoporphyrinogen IX. Coproporphyrinogen III + Oxygen <=> Protoporphyrinogen IX + 2 CO2 + 2 H2O (R03220, EC 1.3.3.3). Catalysed by coproporphyrinogen III oxidase: hemF (QO058_06920).
Step 9: Protoporphyrinogen IX => Protoporphyrin. Protoporphyrinogen IX + 3 Acceptor <=> Protoporphyrin + 3 Reduced acceptor (R12605, EC 1.3.99.-). Catalysed by protoporphyrinogen IX oxidase: hemJ (QO058_15975).
Step 10: Protoporphyrin => Heme. Protoporphyrin + Fe2+ <=> Heme + 2 H+ (R00310, EC 4.98.1.1). Catalysed by protoporphyrin/coproporphyrin ferrochelatase: hemH (QO058_15365).

## Further reactions
- Coproporphyrin III => Fe-coproporphyrin III. Fe-coproporphyrin III + 2 H+ <=> Coproporphyrin III + Fe2+ (R11329, EC 4.99.1.9). Catalysed by protoporphyrin/coproporphyrin ferrochelatase: hemH.
- Glycine => 5-Aminolevulinate. Succinyl-CoA + Glycine <=> 5-Aminolevulinate + CoA + CO2 (R00830, EC 2.3.1.37). Catalysed by 5-aminolevulinate synthase: hemA (QO058_16045).
- Sirohydrochlorin => Siroheme. Siroheme + 2 H+ <=> Fe2+ + Sirohydrochlorin (R02864, EC 4.99.1.4). Catalysed by uroporphyrin-III C-methyltransferase / precorrin-2 dehydrogenase / sirohydrochlorin ferrochelatase: cysG.
- Cob(I)yrinate a,c diamide => Adenosyl cobyrinate a,c diamide. Cob(I)yrinate a,c diamide + ATP <=> Adenosyl cobyrinate a,c diamide + Triphosphate (R05220, EC 2.5.1.17). Catalysed by cob(I)alamin adenosyltransferase: QO058_14790; cob(I)alamin adenosyltransferase: cobO.
- Uroporphyrinogen I => Coproporphyrinogen I. Uroporphyrinogen I <=> Coproporphyrinogen I + 4 CO2 (R04972, EC 4.1.1.37). Catalysed by uroporphyrinogen decarboxylase: hemE.
- Fe2+ => Fe3+. Oxygen + 4 Fe2+ + 4 H+ <=> 4 Fe3+ + 2 H2O (R00078, EC 1.16.3.1). Catalysed by bacterioferritin: bfr (QO058_09205).
- Heme => Heme O. Heme + H2O + trans,trans-Farnesyl diphosphate <=> Heme O + Diphosphate (R07411, EC 2.5.1.141). Catalysed by heme o synthase: QO058_22970.
- Heme => Biliverdin-IX-delta + Fe2+. Heme + 3 Reduced acceptor + 3 Oxygen <=> Biliverdin-IX-delta + CO + Fe2+ + 3 Acceptor + 3 H2O (R11816, EC 1.14.99.58). Catalysed by heme oxygenase (biliverdin-IX-beta and delta-forming): QO058_16425.
- Heme => Biliverdin-IX-beta + Fe2+. Heme + 3 Reduced acceptor + 3 Oxygen <=> Biliverdin-IX-beta + CO + Fe2+ + 3 Acceptor + 3 H2O (R11817, EC 1.14.99.58). Catalysed by heme oxygenase (biliverdin-IX-beta and delta-forming): QO058_16425.
- Cob(I)alamin => Cobamide coenzyme. ATP + Cob(I)alamin <=> Triphosphate + Cobamide coenzyme (R01492, EC 2.5.1.17). Catalysed by cob(I)alamin adenosyltransferase: QO058_14790; cob(I)alamin adenosyltransferase: cobO.
- Cobinamide => Adenosyl cobinamide. ATP + Cobinamide <=> Triphosphate + Adenosyl cobinamide (R07268, EC 2.5.1.17). Catalysed by cob(I)alamin adenosyltransferase: QO058_14790; cob(I)alamin adenosyltransferase: cobO.

## Compounds on the reference map, across all species
L-Glutamate; Heme; Glycine; L-Threonine; Cobamide coenzyme; 5-Aminolevulinate; Bilirubin; Biliverdin; Cytochrome c; Cob(II)alamin; Siroheme; Cob(I)alamin; Porphobilinogen; Aquacob(III)alamin; Hydroxymethylbilane; Uroporphyrinogen III; Protoporphyrinogen IX; Hemoglobin; Chlorophyllide; Protoporphyrin; Precorrin 2; Uroporphyrin III; 4,5-Dioxopentanoate; Cyanocobalamin; Protochlorophyllide; L-Glutamyl-tRNA(Glu); Transferrin[Fe(II)]2; Dimethylbenzimidazole; Transferrin[Fe(III)]2; (R)-1-Aminopropan-2-ol; Coproporphyrinogen III; Aminoimidazole ribotide; Magnesium protoporphyrin; (S)-4-Amino-5-oxopentanoate; D-1-Aminopropan-2-ol O-phosphate; Magnesium protoporphyrin monomethyl ester; N1-(5-Phospho-alpha-D-ribosyl)-5,6-dimethylbenzimidazole; Chlorophyll a; Chlorophyll b; Uroporphyrinogen I; Uroporphyrin I; Coproporphyrinogen I; Coproporphyrin I; Coproporphyrin III; Precorrin 3A; Cobyrinate; Cobinamide; alpha-Ribazole; Coenzyme F430; Sirohydrochlorin; Apoferritin; Apotransferrin; Oxyhemoglobin; Myoglobin; Cytochrome a; Catalase; Peroxidase; (3Z)-Phycocyanobilin; Bilirubin beta-diglucuronide; L-Urobilinogen; I-Urobilinogen; D-Urobilinogen; L-Urobilin; Urobilin; D-Urobilin; Pheophytin a; Bacteriopheophytin; (3Z)-Phycoerythrobilin; (3Z)-Phytochromobilin; Precorrin 6Y; Precorrin 6X; Hydrogenobyrinate; Precorrin 3B; Precorrin 4; Precorrin 8X; Precorrin 5; Hydrogenobyrinate a,c diamide; Cob(II)yrinate a,c diamide; Cob(I)yrinate a,c diamide; Adenosyl cobyrinate a,c diamide; Adenosyl cobyrinate hexaamide; Adenosyl cobinamide; Adenosyl cobinamide phosphate; Adenosine-GDP-cobinamide; Bacteriochlorophyll a; Bacteriochlorophyll b; Cobalt-sirohydrochlorin; Cobalt-precorrin 4; Cobalt-precorrin 6; Cobalt-dihydro-precorrin 6; Cobalt-precorrin 8; 15,16-Dihydrobiliverdin; 13(1)-Hydroxy-magnesium-protoporphyrin IX 13-monomethyl ester; 13(1)-Oxo-magnesium-protoporphyrin IX 13-monomethyl ester; Divinylprotochlorophyllide; Divinyl chlorophyllide a; Divinylchlorophyll a; Zn-Bacteriochlorophyll a; L-Threonine O-3-phosphate; Fe2+; Fe3+; Heme A; Heme O; Cobalt-precorrin 5A; Cobalt-precorrin 5B; Cobalt-precorrin 7; 7(1)-Hydroxychlorophyllide a; Chlorophyllide b; Cobalt-factor III; Pheophorbide a; Red chlorophyll catabolite; Pyropheophorbide a; Primary fluorescent chlorophyll catabolite; 7(1)-Hydroxychlorophyll a; 3-Vinylbacteriochlorophyllide a; 3-Hydroxyethylbacteriochlorophyllide a; 3-Hydroxyethylchlorophyllide a; Bacteriochlorophyllide a; Bacteriochlorophyllide b; 8-Ethyl-12-methyl-3-vinylbacteriochlorophyllide d; Bacteriochlorophyllide d; Bacteriochlorophyllide c; Bacteriochlorophyll d; Bacteriochlorophyll c; Ferritin; 5-Oxo-delta-bilirubin; Geranylgeranyl bacteriochlorophyllide a; Fe-coproporphyrin III; 8,12-Diethyl-3-vinylbacteriochlorophyllide d; 12-Ethyl-8-propyl-3-vinylbacteriochlorophyllide d; 12-Ethyl-8-isobutyl-3-vinylbacteriochlorophyllide d; 8-Ethyl-12-methylbacteriochlorophyllide d; 8,12-Diethylbacteriochlorophyllide d; 12-Ethyl-8-propylbacteriochlorophyllide d; 12-Ethyl-8-isobutylbacteriochlorophyllide d; Geranylgeranyl bacteriochlorophyllide b; Nickel-sirohydrochlorin; Nickel-sirohydrochlorin a,c-diamide; 15,17(3)-Seco-F430-17(3)-acid; Bacteriochlorophyllide e; Biliverdin-IX-delta; Biliverdin-IX-beta; 5-Hydroxybenzimidazole; 12,18-Didecarboxysiroheme; Dihydro-heme d1; Heme d1; 5-Methoxybenzimidazole; 5-Methoxy-6-methylbenzimidazole

## Related pathways
- Purine metabolism; Alanine, aspartate and glutamate metabolism; Glycine, serine and threonine metabolism; Riboflavin metabolism
